One subsystem of EMBL GEMs Nonomuraea jiangxiensis CGMCC 4 6533, a genome-scale metabolic model of Nonomuraea jiangxiensis CGMCC 4 6533: 12 reactions and 13 genes.
The model file names no subsystems; reactions are grouped by the subsystem or pathway that their identifiers have in BiGG, VMH, KEGG or MetaCyc, so a group may be only a fragment of its pathway.

reaction | equation | compartment | EC | gene rule | PMID
4 hydroxybenzoate NADPHoxygen oxidoreductase  3 hydroxylating | 4-Hydroxybenzoate + H+ + Nicotinamide adenine dinucleotide phosphate - reduced + O2 → H2O + Nicotinamide adenine dinucleotide phosphate + 3,4-Dihydroxybenzoate | cytosol | 1.14.13.33 | WP_090929792.1 | -
Protocatechuate 3 4 dioxygenase | O2 + 3,4-Dihydroxybenzoate → 2 H+ + Cis,cis-Butadiene-1,2,4-tricarboxylate | cytosol | 1.13.11.3 | WP_090939350.1 and WP_090939761.1 | -
MUCCY kt | H+ + Cis,cis-Butadiene-1,2,4-tricarboxylate → 4-Carboxymuconolactone | cytosol | 5.5.1.2 | WP_090929943.1 | -
4CMLCL kt | H+ + 4-Carboxymuconolactone → CO2 + 5-Oxo-4,5-dihydrofuran-2-acetate | cytosol | 4.1.1.44 | WP_090947323.1 | -
Mucolactone isomerase | Mucolactone ⇌ 5-Oxo-4,5-dihydrofuran-2-acetate | cytosol | 5.3.3.4 | WP_090928909.1 | -
3-oxoadipate enol-lactone hydrolase | H2O + 5-Oxo-4,5-dihydrofuran-2-acetate → H+ + 3-Oxoadipate | cytosol | 3.1.1.24 | WP_090929793.1 or WP_090935042.1 | -
3-oxoadipate CoA-transferase | Succinyl-CoA + 3-Oxoadipate → 3-Oxoadipyl-CoA + Succinate | cytosol | 2.8.3.6 | - | -
Benzoate 1,2-dioxygenase | H+ + Nicotinamide adenine dinucleotide - reduced + O2 + Benzoate → Nicotinamide adenine dinucleotide + Cis-1,2-Dihydroxycyclohexa-3,5-diene-1-carboxylate | cytosol | 1.14.12.10 | - | -
1,2-dihydrodihydroxybenzoate dehydrogenase | Nicotinamide adenine dinucleotide + Cis-1,2-Dihydroxycyclohexa-3,5-diene-1-carboxylate → CO2 + Nicotinamide adenine dinucleotide - reduced + Catechol | cytosol | 1.3.1.25 | WP_090935594.1 | -
Catechol 1,2-dioxygenase; | O2 + Catechol → 2 H+ + Cis,cis-Muconate | cytosol | 1.13.11.1 | WP_090944136.1 or WP_090946067.1 | -
Muconate cycloisomerase | H+ + Cis,cis-Muconate ⇌ Mucolactone | cytosol | 5.5.1.1 | WP_090936946.1 | -
Dehydroshikimate dehydratase | 3-Dehydroshikimate → H2O + 3,4-Dihydroxybenzoate | cytosol | 4.2.1.118 | WP_090931182.1 | -

Subsystem: Aromatic Compounds Degradation, B Ketoadipate pathway